Protein pupylation in Corynebacterium falsenii

Class: Protein modification. Proteins placed by automatic annotation (unreviewed entries).

Other members. Genes: pafA (D3M95_03670, A0A418Q8I3)
